Tetrahydrofolate biosynthesis in Acinetobacter colistiniresistens

Class: Cofactor biosynthesis. Proteins placed by automatic annotation (unreviewed entries).

Sub-pathway: 2-amino-4-hydroxy-6-hydroxymethyl-7,8-dihydropteridine diphosphate from 7,8-dihydroneopterin triphosphate
Step 3 of 4: dihydroneopterin aldolase (EC 4.1.2.25). Genes: F889_02546 (N9R410)
  7,8-dihydroneopterin = 6-hydroxymethyl-7,8-dihydropterin + glycolaldehyde [RHEA:10540]

Sub-pathway: 7,8-dihydrofolate from 2-amino-4-hydroxy-6-hydroxymethyl-7,8-dihydropteridine diphosphate and 4-aminobenzoate
Step 1 of 2: dihydropteroate synthase (EC 2.5.1.15). Genes: F889_00358 (N9RC53)
  (7,8-dihydropterin-6-yl)methyl diphosphate + 4-aminobenzoate = 7,8-dihydropteroate + diphosphate [RHEA:19949]
Step 2 of 2: tetrahydrofolate synthase (EC 6.3.2.17); dihydrofolate synthase (EC 6.3.2.12). Genes: F889_00119 (N9PTV8)
  (6S)-5,6,7,8-tetrahydrofolyl-(gamma-L-Glu)(n) + L-glutamate + ATP = (6S)-5,6,7,8-tetrahydrofolyl-(gamma-L-Glu)(n+1) + ADP + phosphate + H(+) [RHEA:10580]
  7,8-dihydropteroate + L-glutamate + ATP = 7,8-dihydrofolate + ADP + phosphate + H(+) [RHEA:23584]
  (6R)-5,10-methylenetetrahydrofolyl-(gamma-L-Glu)(n) + L-glutamate + ATP = (6R)-5,10-methylenetetrahydrofolyl-(gamma-L-Glu)(n+1) + ADP + phosphate + H(+) [RHEA:51912]
  10-formyltetrahydrofolyl-(gamma-L-Glu)(n) + L-glutamate + ATP = 10-formyltetrahydrofolyl-(gamma-L-Glu)(n+1) + ADP + phosphate + H(+) [RHEA:51904]

Sub-pathway: 5,6,7,8-tetrahydrofolate from 7,8-dihydrofolate
Step 1 of 1: dihydrofolate reductase (EC 1.5.1.3). Genes: F889_04020 (N9R0J5)
  (6S)-5,6,7,8-tetrahydrofolate + NADP(+) = 7,8-dihydrofolate + NADPH + H(+) [RHEA:15009]

Not placed at a step:
Other members. Genes: F889_02547 (N9PK88), F889_03375 (N9R0C3)
